A KEGG organism pathway
Organism: Tepidanaerobacter acetatoxydans Re1 (Prokaryotes > Bacteria > Clostridia > Tepidanaerobacter)
Derived from the reference map by orthology, which does not show that the pathway is active here.
Only part of this genome's gene assignments is listed here.

[Reaction sequence 1]
Step 1: L-Glutamine => Carbamoyl phosphate. 2 ATP + L-Glutamine + HCO3- + H2O <=> 2 ADP + Orthophosphate + L-Glutamate + Carbamoyl phosphate (R00575, EC 6.3.5.5). Catalysed by carbamoyl-phosphate synthase large subunit: pyrAB (TepiRe1_2653).
Step 2: Carbamoyl phosphate => N-Carbamoyl-L-aspartate. Carbamoyl phosphate + L-Aspartate <=> Orthophosphate + N-Carbamoyl-L-aspartate (R01397, EC 2.1.3.2). Catalysed by aspartate carbamoyltransferase catalytic subunit: pyrB (TepiRe1_2655).
Step 3: N-Carbamoyl-L-aspartate <=> (S)-Dihydroorotate. (S)-Dihydroorotate + H2O <=> N-Carbamoyl-L-aspartate (R01993, EC 3.5.2.3). Catalysed by dihydroorotase: pyrC (TepiRe1_2654).
Step 4: (S)-Dihydroorotate <=> Orotate. (S)-Dihydroorotate + NAD+ <=> Orotate + H+ + NADH (R01869, EC 1.3.1.14). Catalysed by dihydroorotate dehydrogenase electron transfer subunit: pyrK (TepiRe1_2652); dihydroorotate dehydrogenase (NAD+) catalytic subunit: pyrD (TepiRe1_2651).
Step 5: Orotate + 5-Phospho-alpha-D-ribose 1-diphosphate <=> Orotidine 5'-phosphate. Orotidine 5'-phosphate + Diphosphate <=> Orotate + 5-Phospho-alpha-D-ribose 1-diphosphate (R01870, EC 2.4.2.10). Catalysed by orotate phosphoribosyltransferase: pyrE (TepiRe1_2649).
Step 6: Orotidine 5'-phosphate => UMP. Orotidine 5'-phosphate <=> UMP + CO2 (R00965, EC 4.1.1.23). Catalysed by orotidine-5'-phosphate decarboxylase: pyrF (TepiRe1_2650).

[Reaction sequence 2 (genes listed for only part of it)]
Step 1: UDP => dUDP. dUDP + Thioredoxin disulfide + H2O <=> Thioredoxin + UDP (R02018, EC 1.17.4.1). Catalysed by ribonucleoside-diphosphate reductase alpha chain: TepiRe1_2363.
Step 2: dUDP <=> dUTP. Reaction R02331.
Step 3: dUTP => dUMP. dUTP + H2O <=> dUMP + Diphosphate (R02100, EC 3.6.1.23). Catalysed by dUTP diphosphatase: dut (TepiRe1_1390).
Step 4: dUMP => dTMP. 5,10-Methylenetetrahydrofolate + dUMP + NADPH + H+ <=> Tetrahydrofolate + dTMP + NADP+ (R06613, EC 2.1.1.148). Catalysed by thymidylate synthase (FAD): thyX (TepiRe1_2338).
Step 5: dTMP => dTDP. ATP + dTMP <=> ADP + dTDP (R02094, EC 2.7.4.9). Catalysed by dTMP kinase: tmk (TepiRe1_0010).
Step 6: dTDP <=> dTTP. Reaction R02093.

[Reaction sequence 3 (genes listed for only part of it)]
Step 1: UMP <=> UDP. ATP + UMP <=> ADP + UDP (R00158, EC 2.7.4.22). Catalysed by uridylate kinase: pyrH (TepiRe1_1367).
Step 2: UDP <=> UTP. Reaction R00156.
Step 3: UTP => CTP. ATP + UTP + Ammonia <=> ADP + Orthophosphate + CTP (R00571, EC 6.3.4.2). Catalysed by CTP synthase: pyrG (TepiRe1_2644). Alternatively: ATP + UTP + L-Glutamine + H2O <=> ADP + Orthophosphate + CTP + L-Glutamate (R00573, EC 6.3.4.2). Catalysed by CTP synthase: pyrG.
Step 4: CTP <=> CDP. Reaction R00570.

[Further reactions]
- Uracil => UMP. UMP + Diphosphate <=> Uracil + 5-Phospho-alpha-D-ribose 1-diphosphate (R00966, EC 2.4.2.9). Catalysed by uracil phosphoribosyltransferase: upp (TepiRe1_2272); pyrimidine operon attenuation protein / uracil phosphoribosyltransferase: pyrR (TepiRe1_1589).
- UMP => Uridine. UMP + H2O <=> Uridine + Orthophosphate (R00963, EC 3.1.3.5). Catalysed by 5'/3'-nucleotidase: surE (TepiRe1_1445).
- Uridine => UMP. ATP + Uridine <=> ADP + UMP (R00964, EC 2.7.1.48). Catalysed by uridine kinase: TepiRe1_0873.
- Uridine => UMP. UTP + Uridine <=> UDP + UMP (R00967). Catalysed by uridine kinase: TepiRe1_0873.
- Uridine => UMP. GTP + Uridine <=> GDP + UMP (R00968, EC 2.7.1.48). Catalysed by uridine kinase: TepiRe1_0873.
- Uridine => UMP. ITP + Uridine <=> IDP + UMP (R00970). Catalysed by uridine kinase: TepiRe1_0873.
- Uridine <=> Uracil. Uridine + Orthophosphate <=> Uracil + alpha-D-Ribose 1-phosphate (R01876, EC 2.4.2.2). Catalysed by pyrimidine-nucleoside phosphorylase: pdp (TepiRe1_2147).
- Uridine => UMP. dGTP + Uridine <=> dGDP + UMP (R01880). Catalysed by uridine kinase: TepiRe1_0873.
- Uridine => UMP. dTTP + Uridine <=> dTDP + UMP (R02097). Catalysed by uridine kinase: TepiRe1_0873.
- Uridine => UMP. dCTP + Uridine <=> dCDP + UMP (R02327). Catalysed by uridine kinase: TepiRe1_0873.
- Uridine => UMP. dUTP + Uridine <=> dUDP + UMP (R02332). Catalysed by uridine kinase: TepiRe1_0873.
- dUMP => dUDP. ATP + dUMP <=> ADP + dUDP (R02098, EC 2.7.4.9). Catalysed by dTMP kinase: tmk.
- dUMP => Deoxyuridine. dUMP + H2O <=> Deoxyuridine + Orthophosphate (R02102, EC 3.1.3.5). Catalysed by 5'/3'-nucleotidase: surE.
- Deoxyuridine => dUMP. ATP + Deoxyuridine <=> ADP + dUMP (R02099, EC 2.7.1.21). Catalysed by thymidine kinase: tdk (TepiRe1_2362).
- Deoxyuridine <=> Uracil. Deoxyuridine + Orthophosphate <=> Uracil + 2-Deoxy-D-ribose 1-phosphate (R02484, EC 2.4.2.2). Catalysed by pyrimidine-nucleoside phosphorylase: pdp.
- dTMP => Thymidine. dTMP + H2O <=> Thymidine + Orthophosphate (R01569, EC 3.1.3.5). Catalysed by 5'/3'-nucleotidase: surE.
- Thymidine => dTMP. ATP + Thymidine <=> ADP + dTMP (R01567, EC 2.7.1.21). Catalysed by thymidine kinase: tdk.
- Thymidine <=> Thymine + 2-Deoxy-D-ribose 1-phosphate. Thymidine + Orthophosphate <=> Thymine + 2-Deoxy-D-ribose 1-phosphate (R01570, EC 2.4.2.2). Catalysed by pyrimidine-nucleoside phosphorylase: pdp.
- dTTP => dTMP. dTTP + H2O <=> dTMP + Diphosphate (R11323, EC 3.6.1.9, 3.6.1.-). Catalysed by nucleoside triphosphate diphosphatase: TepiRe1_0186; nucleoside triphosphate pyrophosphatase: yhdE (TepiRe1_1655).
- UTP => UMP. UTP + H2O <=> UMP + Diphosphate (R00662, EC 3.6.1.9, 3.6.1.-). Catalysed by nucleoside triphosphate diphosphatase: TepiRe1_0186; nucleoside triphosphate pyrophosphatase: yhdE.
- UTP => dUTP. UTP + Formate <=> dUTP + CO2 + H2O (R11635, EC 1.1.98.6). Catalysed by ribonucleoside-triphosphate reductase (formate): TepiRe1_2096.
- CTP => CMP. CTP + H2O <=> CMP + Diphosphate (R00515, EC 3.6.1.9, 3.6.1.-). Catalysed by nucleoside triphosphate diphosphatase: TepiRe1_0186; nucleoside triphosphate pyrophosphatase: yhdE.
- Cytosine <=> Cytidine. Cytidine + Orthophosphate <=> Cytosine + alpha-D-Ribose 1-phosphate (R02296, EC 2.4.2.2). Catalysed by pyrimidine-nucleoside phosphorylase: pdp.
- Cytidine => CMP. ATP + Cytidine <=> ADP + CMP (R00513, EC 2.7.1.48). Catalysed by uridine kinase: TepiRe1_0873.
- CMP => Cytidine. CMP + H2O <=> Cytidine + Orthophosphate (R00511, EC 3.1.3.5). Catalysed by 5'/3'-nucleotidase: surE.
- Cytidine => CMP. UTP + Cytidine <=> UDP + CMP (R00516). Catalysed by uridine kinase: TepiRe1_0873.
- CMP <=> CDP. ATP + CMP <=> ADP + CDP (R00512, EC 2.7.4.25). Catalysed by CMP/dCMP kinase: cmk (TepiRe1_1456).
- CDP => dCDP. dCDP + Thioredoxin disulfide + H2O <=> Thioredoxin + CDP (R02024, EC 1.17.4.1). Catalysed by ribonucleoside-diphosphate reductase alpha chain: TepiRe1_2363.
- dCMP => dUMP. dCMP + H2O <=> dUMP + Ammonia (R01663, EC 3.5.4.12). Catalysed by dCMP deaminase: TepiRe1_2263.
- dCMP => Deoxycytidine. dCMP + H2O <=> Deoxycytidine + Orthophosphate (R01664, EC 3.1.3.5). Catalysed by 5'/3'-nucleotidase: surE.
- dCMP <=> dCDP. ATP + dCMP <=> ADP + dCDP (R01665, EC 2.7.4.25). Catalysed by CMP/dCMP kinase: cmk.
- Deoxycytidine => Deoxyuridine. Deoxycytidine + H2O <=> Deoxyuridine + Ammonia (R02485, EC 3.5.4.5). Catalysed by cytidine deaminase: cdd (TepiRe1_2148).
- Cytidine => CMP. GTP + Cytidine <=> GDP + CMP (R00517, EC 2.7.1.48). Catalysed by uridine kinase: TepiRe1_0873.
- Cytidine => CMP. dATP + Cytidine <=> dADP + CMP (R01548). Catalysed by uridine kinase: TepiRe1_0873.
- Cytidine => Uridine. Cytidine + H2O <=> Uridine + Ammonia (R01878, EC 3.5.4.5). Catalysed by cytidine deaminase: cdd.
- Cytidine => CMP. dGTP + Cytidine <=> dGDP + CMP (R02091). Catalysed by uridine kinase: TepiRe1_0873.
- Cytidine => CMP. dCTP + Cytidine <=> dCDP + CMP (R02371). Catalysed by uridine kinase: TepiRe1_0873.
- Cytidine => CMP. dUTP + Cytidine <=> dUDP + CMP (R02372). Catalysed by uridine kinase: TepiRe1_0873.
- CTP => dCTP. CTP + Formate <=> dCTP + CO2 + H2O (R11636, EC 1.1.98.6). Catalysed by ribonucleoside-triphosphate reductase (formate): TepiRe1_2096.
- 2',3'-Cyclic UMP => 3'-UMP. 2',3'-Cyclic UMP + H2O <=> 3'-UMP (R03538, EC 3.1.4.16). Catalysed by 2',3'-cyclic-nucleotide 2'-phosphodiesterase: ymdB (TepiRe1_1409).
- 3'-UMP => Uridine. 3'-UMP + H2O <=> Uridine + Orthophosphate (R01877, EC 3.1.3.6). Catalysed by 5'/3'-nucleotidase: surE.
- 2',3'-Cyclic CMP => 3'-CMP. 2',3'-Cyclic CMP + H2O <=> 3'-CMP (R03929, EC 3.1.4.16). Catalysed by 2',3'-cyclic-nucleotide 2'-phosphodiesterase: ymdB.
- 3'-CMP => Cytidine. 3'-CMP + H2O <=> Cytidine + Orthophosphate (R02370, EC 3.1.3.6). Catalysed by 5'/3'-nucleotidase: surE.

This pathway is Pyrimidine metabolism - Tepidanaerobacter acetatoxydans Re1.
KEGG pathway tae00240
Class: Metabolism > Nucleotide metabolism
